AGORA2 Coprobacter fastidiosus NSB1: Peptide metabolism
Organism: Coprobacter fastidiosus NSB1
18 reactions and 3 genes.

1. Hydrolysis of L-alanyl-L-aspartate (ALAASP1c), EC 3.4.11.23
   L-alanyl-L-aspartate + Water <-> L-alanine + L-aspartate  (cytosol)
   Genes: NSB1T_RS23910 or (NSB1T_RS22110 or NSB1T_RS27310)
   MetaNetX MNXR63966

2. Hydrolysis of L-alanyl-L-glutamine (ALAGLN1c), EC 3.4.11.23
   L-alanyl-L-glutamine + Water <-> L-alanine + L-glutamine  (cytosol)
   Genes: NSB1T_RS23910 or (NSB1T_RS27310 or NSB1T_RS22110)
   MetaNetX MNXR63967

3. Hydrolysis of L-alanyl-L-glutamate (ALAGLU1c), EC 3.4.11.23
   L-alanyl-L-glutamate + Water <-> L-alanine + L-glutamate  (cytosol)
   Genes: NSB1T_RS23910 or (NSB1T_RS27310 or NSB1T_RS22110)
   MetaNetX MNXR46338

4. Hydrolysis of L-alanylglycine (ALAGLY1c), EC 3.4.11.23
   L-alanylglycine + Water <-> L-alanine + Glycine  (cytosol)
   Genes: NSB1T_RS23910 or (NSB1T_RS27310 or NSB1T_RS22110)
   MetaNetX MNXR63968

5. Hydrolysis of L-alanyl-L-histidine (ALAHIS1c), EC 3.4.11.23
   L-alanyl-L-histidine + Water <-> L-alanine + L-histidine  (cytosol)
   Genes: NSB1T_RS23910 or (NSB1T_RS27310 or NSB1T_RS22110)
   MetaNetX MNXR63969

6. Hydrolysis of L-alanyl-L-leucine (ALALEU1c), EC 3.4.11.23
   L-alanyl-L-leucine + Water <-> L-alanine + L-leucine  (cytosol)
   Genes: NSB1T_RS23910 or (NSB1T_RS27310 or NSB1T_RS22110)
   MetaNetX MNXR14387

7. Hydrolysis of L-alanyl-L-threonine (ALATHR1c), EC 3.4.11.23
   L-alanyl-L-threonine + Water <-> L-alanine + L-threonine  (cytosol)
   Genes: NSB1T_RS23910 or (NSB1T_RS22110 or NSB1T_RS27310)
   MetaNetX MNXR80879

8. Hydrolysis of L-methionyl-L-alanine (METALA1c), EC 3.4.11.23
   Water + L-methionyl-L-alanine <-> L-alanine + L-methionine  (cytosol)
   Genes: NSB1T_RS23910 or (NSB1T_RS27310 or NSB1T_RS22110)
   MetaNetX MNXR80876

9. Hydrolysis of Glycyl-L-methionine (GLYMET1c), EC 3.4.11.23
   Glycyl-L-methionine + Water <-> Glycine + L-methionine  (cytosol)
   Genes: NSB1T_RS23910 or (NSB1T_RS22110 or NSB1T_RS27310)
   MetaNetX MNXR63965

10. Hydrolysis of Glycyl-L-asparagine (GLYASN1c), EC 3.4.11.23
   Glycyl-L-asparagine + Water <-> L-asparagine + Glycine  (cytosol)
   Genes: NSB1T_RS23910 or (NSB1T_RS22110 or NSB1T_RS27310)
   MetaNetX MNXR63971

11. Hydrolysis of Glycyl-L-aspartate (GLYASP1c), EC 3.4.11.23
   Glycyl-L-aspartate + Water <-> L-aspartate + Glycine  (cytosol)
   Genes: NSB1T_RS23910 or (NSB1T_RS22110 or NSB1T_RS27310)
   MetaNetX MNXR63975

12. Hydrolysis of Glycyl-L-glutamine (GLYGLN1c), EC 3.4.11.23
   Glycyl-L-glutamine + Water <-> L-glutamine + Glycine  (cytosol)
   Genes: NSB1T_RS23910 or (NSB1T_RS22110 or NSB1T_RS27310)
   MetaNetX MNXR63972

13. Hydrolysis of Glycyl-L-glutamate (GLYGLU1c), EC 3.4.11.23
   Glycyl-L-glutamate + Water <-> L-glutamate + Glycine  (cytosol)
   Genes: NSB1T_RS23910 or (NSB1T_RS22110 or NSB1T_RS27310)
   MetaNetX MNXR63973

14. Hydrolysis of Glycylleucine (GLYLEUHYDROc), EC 3.4.11.2
   Glycylleucine + Water <-> Glycine + L-leucine  (cytosol)
   Genes: NSB1T_RS23910 or (NSB1T_RS27310 or NSB1T_RS22110)
   MetaNetX MNXR100349

15. Hydrolysis of Glycylphenylalanine (GLYPHEHYc), EC 3.4.11.2
   Glycylphenylalanine + Water <-> Glycine + L-phenylalanine  (cytosol)
   Genes: NSB1T_RS23910 or (NSB1T_RS27310 or NSB1T_RS22110)
   MetaNetX MNXR100357

16. Hydrolysis of Prolylglycine (GLYPROPRO1c), EC 3.4.13.18
   Glycylproline + Water <-> Glycine + L-proline  (cytosol)
   Genes: NSB1T_RS23910 or (NSB1T_RS27310 or NSB1T_RS22110)
   MetaNetX MNXR100360

17. Hydrolysis of Glycyl-L-tyrosine (GLYTYR1c), EC 3.4.11.23
   Glycyl-L-tyrosine + Water <-> Glycine + L-tyrosine  (cytosol)
   Genes: NSB1T_RS23910 or (NSB1T_RS27310 or NSB1T_RS22110)
   MetaNetX MNXR29607

18. Gly-Cys aminopeptidase (AMPTASEGC)
   Gly-Cys + Water -> L-cysteine + Glycine  (cytosol)
   Genes: NSB1T_RS23910 or (NSB1T_RS22110 or NSB1T_RS27310)
   MetaNetX MNXR29604